L-arginine biosynthesis in Ruminococcus callidus ATCC 27760

Class: Amino-acid biosynthesis. Proteins placed by automatic annotation (unreviewed entries).

Sub-pathway: N(2)-acetyl-L-ornithine from L-glutamate
Step 1 of 4: amino-acid N-acetyltransferase (EC 2.3.1.1); glutamate N-acetyltransferase (EC 2.3.1.35). Genes: argJ (RUMCAL_01295, U2MAL4)
  L-glutamate + acetyl-CoA = N-acetyl-L-glutamate + CoA + H(+) [RHEA:24292]
  N(2)-acetyl-L-ornithine + L-glutamate = N-acetyl-L-glutamate + L-ornithine [RHEA:15349]
Step 2 of 4: acetylglutamate kinase (EC 2.7.2.8). Genes: argB (RUMCAL_01296, U2M3M1)
  N-acetyl-L-glutamate + ATP = N-acetyl-L-glutamyl 5-phosphate + ADP [RHEA:14629]
Step 3 of 4: N-acetyl-gamma-glutamyl-phosphate reductase (EC 1.2.1.38). Genes: argC (RUMCAL_01294, U2KVM8)
  N-acetyl-L-glutamate 5-semialdehyde + phosphate + NADP(+) = N-acetyl-L-glutamyl 5-phosphate + NADPH + H(+) [RHEA:21588]
Step 4 of 4: acetylornithine transaminase (EC 2.6.1.11). Genes: argD (RUMCAL_01299, U2KVN1)
  N(2)-acetyl-L-ornithine + 2-oxoglutarate = N-acetyl-L-glutamate 5-semialdehyde + L-glutamate [RHEA:18049]

Sub-pathway: carbamoyl phosphate from bicarbonate
Step 1 of 1: carbamoyl-phosphate synthase (glutamine-hydrolyzing) (EC 6.3.5.5). Genes: carA (RUMCAL_00976, U2KDQ7)
  hydrogencarbonate + L-glutamine + 2 ATP + H2O = carbamoyl phosphate + L-glutamate + 2 ADP + phosphate + 2 H(+) [RHEA:18633]
  L-glutamine + H2O = L-glutamate + NH4(+) [RHEA:15889]
Step 1 of 1: carbamoyl-phosphate synthase (glutamine-hydrolyzing) (EC 6.3.5.5); carbamoyl-phosphate synthase (ammonia) (EC 6.3.4.16). Genes: carB (RUMCAL_00975, U2KX33)
  hydrogencarbonate + L-glutamine + 2 ATP + H2O = carbamoyl phosphate + L-glutamate + 2 ADP + phosphate + 2 H(+) [RHEA:18633]
  hydrogencarbonate + NH4(+) + 2 ATP = carbamoyl phosphate + 2 ADP + phosphate + 2 H(+) [RHEA:18029]

Sub-pathway: L-arginine from L-ornithine and carbamoyl phosphate
Step 2 of 3: argininosuccinate synthase (EC 6.3.4.5). Genes: argG (RUMCAL_01289, U2KVM1)
  L-citrulline + L-aspartate + ATP = 2-(N(omega)-L-arginino)succinate + AMP + diphosphate + H(+) [RHEA:10932]
Step 3 of 3: argininosuccinate lyase (EC 4.3.2.1). Genes: argH (RUMCAL_01291, U2M3L6)
  2-(N(omega)-L-arginino)succinate = fumarate + L-arginine [RHEA:24020]

Not placed at a step:
Other members. Genes: argR (RUMCAL_01728, U2K936)
